Organism: Malus domestica
Source: MapMan bin assignment (PLAZA 5.0)

Genes assigned to this bin (1):
- MD01G1107500

MapMan bin: Cellular respiration > oxidative phosphorylation > cytochrome c oxidase complex > accessory assembly components > component COX16
Identifier: 2.4.5.2.4
Parent bin: Cellular respiration > oxidative phosphorylation > cytochrome c oxidase complex > accessory assembly components
